Organism: Photorhabdus stackebrandtii. Proteins placed by automatic annotation (unreviewed entries).

Sub-pathway: AMP from IMP
Step 1 of 2: adenylosuccinate synthase (EC 6.3.4.4). Genes: purA (C5470_00115, A0A7X5TKH2), purA (C5470_18000, A0A7X5TNE6)
  IMP + L-aspartate + GTP = N(6)-(1,2-dicarboxyethyl)-AMP + GDP + phosphate + 2 H(+) [RHEA:15753]
Step 2 of 2: adenylosuccinate lyase (EC 4.3.2.2). Genes: C5470_06355 (A0A7X5QKQ5)
  (2S)-2-[5-amino-1-(5-phospho-beta-D-ribosyl)imidazole-4-carboxamido]succinate = 5-amino-1-(5-phospho-beta-D-ribosyl)imidazole-4-carboxamide + fumarate [RHEA:23920]
  N(6)-(1,2-dicarboxyethyl)-AMP = fumarate + AMP [RHEA:16853]

Pathway: AMP biosynthesis via de novo pathway (purine metabolism) in Photorhabdus stackebrandtii.
